L-proline biosynthesis in Psychrobacter fozii

Class: Amino-acid biosynthesis. Proteins placed by automatic annotation (unreviewed entries).

Sub-pathway: L-glutamate 5-semialdehyde from L-glutamate
Step 1 of 2: glutamate 5-kinase (EC 2.7.2.11). Genes: proB (DFP82_102176, A0A2V4VXW6)
  L-glutamate + ATP = L-glutamyl 5-phosphate + ADP [RHEA:14877]
Step 2 of 2: glutamate-5-semialdehyde dehydrogenase (EC 1.2.1.41). Genes: proA (DFP82_101121, A0A2V4VEV2)
  L-glutamate 5-semialdehyde + phosphate + NADP(+) = L-glutamyl 5-phosphate + NADPH + H(+) [RHEA:19541]

Sub-pathway: L-proline from L-glutamate 5-semialdehyde
Step 1 of 1: pyrroline-5-carboxylate reductase (EC 1.5.1.2). Genes: proC (DFP82_101306, A0A2V4UWS7)
  L-proline + NAD(+) = (S)-1-pyrroline-5-carboxylate + NADH + 2 H(+) [RHEA:14105]
  L-proline + NADP(+) = (S)-1-pyrroline-5-carboxylate + NADPH + 2 H(+) [RHEA:14109]
